Organism: Aeromonas dhakensis. Proteins placed by automatic annotation (unreviewed entries).

Sub-pathway: 5-phospho-alpha-D-ribose 1-diphosphate from D-ribose 5-phosphate (route I)
Step 1 of 1: ribose-phosphate diphosphokinase (EC 2.7.6.1). Genes: prs (HMPREF1171_00312, K1KDA9)
  D-ribose 5-phosphate + ATP = 5-phospho-alpha-D-ribose 1-diphosphate + AMP + H(+) [RHEA:15609]

Not placed at a step:
Member: phosphopentomutase (EC 5.4.2.7). Genes: deoB (HMPREF1171_02883, K1K614)
  2-deoxy-alpha-D-ribose 1-phosphate = 2-deoxy-D-ribose 5-phosphate [RHEA:27658]
  alpha-D-ribose 1-phosphate = D-ribose 5-phosphate [RHEA:18793]

Pathway: 5-phospho-alpha-D-ribose 1-diphosphate biosynthesis (metabolic intermediate biosynthesis) in Aeromonas dhakensis.
